Root structure development

Organism: Corchorus olitorius
Source: Plant Reactome R-COL-9640032; GO: root development (GO:0048364)

Inferred computationally, by protein orthology, from the curated rice pathway; names of forms and residue numbers follow that pathway's proteins.

Part of: Vegetative structure development
Contains the pathways:
- Development of root hair
- Primary root development
- Crown root development
- Lateral root development
- Root elongation

Genes (sub-pathways included) (37): A0A1R3G419, A0A1R3G8Y1, A0A1R3GZ80, A0A1R3H452, A0A1R3H460, A0A1R3H4J8, A0A1R3H5I2, A0A1R3H5L3, A0A1R3H638, A0A1R3H6R0, A0A1R3H733, A0A1R3H870, A0A1R3HDF3, A0A1R3I118, A0A1R3IIX7, A0A1R3INU3, A0A1R3IV95, A0A1R3IVR3, A0A1R3J972, A0A1R3J9C8, A0A1R3JA92, A0A1R3JDI2, A0A1R3JKF7, A0A1R3JL83, A0A1R3JN78, A0A1R3JPI2, A0A1R3JRP3, A0A1R3JUP1, A0A1R3JX16, A0A1R3JZF1, A0A1R3K2X7, A0A1R3K3B0, A0A1R3K4V5, A0A1R3KHR9, A0A1R3KP39, A0A1R3KP41, A0A1R3KQ65